Organism: Rattus norvegicus (translated from human by orthology)
Modification: phosphorylation
Evidence: text mining, prediction, high-throughput screens or automatic expansion of pathway diagrams; not curated as such by hand; the effect may be indirect

Proteins and sites reported downstream:
Agap2: Ser149 [KEA; PMID 17570479]
Akt1: Thr308 [KEA; PMID 17570479]
Akt3: Thr305 [KEA; PMID 17570479]
Arhgap35: Ser1179 [KEA; PMID 17570479]
Dhx16: Ser103 [KEA; PMID 17570479]
Mre11: Ser686 [KEA; PMID 17570479]
NP+001102772: Ser73 [KEA; PMID 17570479]
Nfatc3: Ser164 [PhosphoNetworks]; Thr269 [PhosphoNetworks]; Thr269 [PhosphoNetworks]
Oga: Ser364 [KEA; PMID 17570479]
Pik3r1: Ser608 [KEA; PMID 17570479]
Rfc1: Ser108 [KEA; PMID 17570479]
Rho: Ser334 [KEA; PMID 17570479]
Tgfbr2: Ser213 [KEA; PMID 17570479]
Tjp2: Ser147 [KEA; PMID 17570479]
XP+002726765: Ser259 [KEA; PMID 17570479]

Upstream protein: Csnk1d
Protein name: Casein kinase I isoform delta